Organism: Selaginella moellendorffii
Source: MapMan bin assignment (PLAZA 5.0)

Genes assigned to this bin (1):
- SMO147G0278

MapMan bin: Protein biosynthesis > translation elongation > eEF1 aminoacyl-tRNA binding factor activity > eEF1B eEF1A-GDP-recycling complex > component eEF1B-gamma
Identifier: 17.5.1.2.2
Parent bin: Protein biosynthesis > translation elongation > eEF1 aminoacyl-tRNA binding factor activity > eEF1B eEF1A-GDP-recycling complex
